Phospholipid metabolism in Caldisphaera lagunensis DSM 15908

Class: Lipid metabolism. Proteins placed by automatic annotation (unreviewed entries).

Member: archaetidylinositol phosphate synthase (EC 2.7.8.39). Genes: Calag_1029 (L0AA62)
  CDP-2,3-bis-O-(phytanyl)-sn-glycerol + 1D-myo-inositol 3-phosphate = saturated 1-archaetidyl-1D-myo-inositol 3-phosphate + CMP + H(+) [RHEA:36823]
